EMBL GEMs Stackebrandtia nassauensis DSM 44728: Butanoate metabolism
Organism: Stackebrandtia nassauensis DSM 44728
3 reactions and 2 genes.
The model file names no subsystems; reactions are grouped by the subsystem or pathway that their identifiers have in BiGG, VMH, KEGG or MetaCyc, so a group may be only a fragment of its pathway.

- Nicotinamide adenine dinucleotide + R Acetoin → H+ + Nicotinamide adenine dinucleotide - reduced + Diacetyl in the cytosol. Acetoin dehydrogenase (EC 1.1.1.303), encoded by WP_013018932.1.
- Nicotinamide adenine dinucleotide phosphate + R Acetoin → H+ + Nicotinamide adenine dinucleotide phosphate - reduced + Diacetyl in the cytosol. Acetoin dehydrogenase, encoded by WP_013018932.1.
- CO2 + H2O ⇌ H+ + Bicarbonate in the cytosol. HCO3 equilibration reaction (EC 4.2.1.1), encoded by WP_013019285.1 (can also be spontaneous).